D-Amino acid metabolism - Metarhizium robertsii
KEGG pathway maj00470
Organism: Metarhizium robertsii (Eukaryotes > Fungi > Ascomycetes > Sordariomycetes)
Derived from the reference map by orthology, which does not show that the pathway is active here.
Class: Metabolism > Metabolism of other amino acids

Reactions
cis-4-Hydroxy-D-proline => 1-Pyrroline-4-hydroxy-2-carboxylate. cis-4-Hydroxy-D-proline + Oxygen <=> 1-Pyrroline-4-hydroxy-2-carboxylate + Hydrogen peroxide (R04221, EC 1.4.3.3). Catalysed by D-amino-acid oxidase: MAA_02320, MAA_07041, MAA_10016.
D-Arginine => D-Ornithine. D-Arginine + H2O <=> D-Ornithine + Urea (R02458, EC 3.5.3.10). Catalysed by guanidinobutyrase / D-arginase: MAA_02884, MAA_07567.
D-Ornithine => 5-Amino-2-oxopentanoic acid. D-Ornithine + H2O + Oxygen <=> 5-Amino-2-oxopentanoic acid + Ammonia + Hydrogen peroxide (R02457, EC 1.4.3.3). Catalysed by D-amino-acid oxidase: MAA_02320, MAA_07041, MAA_10016.
D-Arginine => 5-Guanidino-2-oxopentanoate. D-Arginine + H2O + Oxygen <=> 5-Guanidino-2-oxopentanoate + Ammonia + Hydrogen peroxide (R02923, EC 1.4.3.3). Catalysed by D-amino-acid oxidase: MAA_02320, MAA_07041, MAA_10016.
D-Serine <=> Pyruvate. D-Serine <=> Pyruvate + Ammonia (R00221, EC 4.3.1.18). Catalysed by D-serine ammonia-lyase: MAA_02327.
D-Proline => 1-Pyrroline-2-carboxylate. D-Proline + Oxygen <=> 1-Pyrroline-2-carboxylate + Hydrogen peroxide (R02894, EC 1.4.3.3). Catalysed by D-amino-acid oxidase: MAA_02320, MAA_07041, MAA_10016.
